KBase model GCF_000025285.1: Pantothenate and CoA biosynthesis
Organism: Archaeoglobus profundus DSM 5631
10 reactions and 5 genes.
The model file names no subsystems; reactions are grouped by the subsystem or pathway that their identifiers have in BiGG, VMH, KEGG or MetaCyc, so a group may be only a fragment of its pathway.

1. ATP:pantothenate 4'-phosphotransferase, EC 2.7.1.33
   ATP + PAN <-> ADP + H+ + 4-phosphopantothenate  (cytosol)
   Genes: ARCPR_RS02165

2. (R)-4'-Phosphopantothenate:L-cysteine ligase, EC 6.3.2.5
   CTP + L-Cysteine + 4-phosphopantothenate -> PPi + CMP + 2 H+ + (R)-4'-Phosphopantothenoyl-L-cysteine  (cytosol)
   Genes: coaBC [ARCPR_RS02145]

3. N-[(R)-4'-Phosphopantothenoyl]-L-cysteine carboxy-lyase, EC 4.1.1.36
   H+ + (R)-4'-Phosphopantothenoyl-L-cysteine -> CO2 + Phosphopantetheine  (cytosol)
   Genes: coaBC [ARCPR_RS02145]

4. [Acyl-carrier-protein] 4'-pantetheine-phosphohydrolase, EC 3.1.4.14
   2 H+ + Phosphopantetheine + apo-ACP -> H2O + ACP  (cytosol)

5. ATP:pantetheine-4'-phosphate adenylyltransferase, EC 2.7.7.3
   ATP + Phosphopantetheine -> PPi + Dephospho-CoA  (cytosol)

6. ATP:dephospho-CoA 3'-phosphotransferase, EC 2.7.1.24
   ATP + Dephospho-CoA -> ADP + CoA + H+  (cytosol)

7. (R)-4'-Phosphopantothenate:L-cysteine ligase, EC 6.3.2.5, 6.3.2.51
   ATP + L-Cysteine + 4-phosphopantothenate -> PPi + AMP + 2 H+ + (R)-4'-Phosphopantothenoyl-L-cysteine  (cytosol)
   Genes: coaBC [ARCPR_RS02145]

8. (R)-Pantoate:NADP+ 2-oxidoreductase, EC 1.1.1.169
   NADP + Pantoate <-> NADPH + H+ + 2-Dehydropantoate  (cytosol)
   Genes: ilvC [ARCPR_RS01740] or ARCPR_RS00525

9. 2,3-Dihydroxy-3-methylbutanoate:NADP+ oxidoreductase (isomerizing), EC 1.1.1.86
   NADPH + H+ + ALCTT <-> NADP + 2,3-Dihydroxy-isovalerate  (cytosol)
   Genes: ilvC [ARCPR_RS01740]

10. 2,3-Dihydroxy-3-methylbutanoate hydro-lyase, EC 4.2.1.9
   2,3-Dihydroxy-isovalerate -> H2O + 3-Methyl-2-oxobutanoate  (cytosol)
   Genes: ilvD [ARCPR_RS07325]